# RNA processing > organelle machinery > plastidial mRNA stabilisation > ribonucleoprotein (CP29)

Organism: Triticum dicoccoides
Source: MapMan bin assignment (PLAZA 5.0)

Genes assigned to this bin (3):
- LOC119285728 (RNA-binding protein CP29B, chloroplastic-like)
- TRIDC2AG019600
- TRIDC2BG023540

Identifier: 16.11.2.1
Parent bin: RNA processing > organelle machinery > plastidial mRNA stabilisation
